Protein biosynthesis > mRNA quality control > NMD Nonsense-Mediated Decay > co-effector protein (UPF2)
Trochodendron aralioides, MapMan bin assignment (PLAZA 5.0)

Identifier: 17.3.2.4
Parent bin: Protein biosynthesis > mRNA quality control > NMD Nonsense-Mediated Decay

Genes assigned to this bin (1):
- TAR623G0957
